beta-Lactam resistance - Pelolinea submarina
KEGG pathway psub01501
Organism: Pelolinea submarina (Prokaryotes > Bacteria > Chloroflexota > Pelolinea)
Genes are placed on KEGG's reference pathway by orthology. The organism may not use every step.
Class: Human Diseases > Drug resistance: antimicrobial

Interactions and regulation (reference wiring, genes placed by orthology)
  beta-Lactam antibiotics inhibits Pelsub_P0564 [mrdA]/Pelsub_P1859 [mrdA].
  beta-Lactam antibiotics indirectly activates Pelsub_P1374 [oppA].
  Pelsub_P1374 [oppA] indirectly activates Pelsub_P1463 [nagZ].

Genes
  Pelsub_P1463: beta-N-acetylhexosaminidase [K01207; EC 3.2.1.52]
  Pelsub_P0564: penicillin-binding protein 2 [K05515; EC 3.4.16.4]
  Pelsub_P1859: penicillin-binding protein 2 [K05515; EC 3.4.16.4]
  Pelsub_P1374: oligopeptide transport system substrate-binding protein [K15580]
